beta-Lactam resistance - Frankia alni
KEGG pathway fal01501
Organism: Frankia alni (Prokaryotes > Bacteria > Actinomycetota > Frankia)
Derived from the reference map by orthology, which does not show that the pathway is active here.
Class: Human Diseases > Drug resistance: antimicrobial

[Interactions and regulation (reference wiring, genes placed by orthology)]
- FRAAL0843 [nagZ]/FRAAL0882 [nagZ] indirectly inhibits FRAAL0596 [blaI].
- beta-Lactam antibiotics inhibits FRAAL1919 [mrdA] and ftsI.
- beta-Lactam antibiotics activates hypothetical protein.
- hypothetical protein inhibits FRAAL0596 [blaI].

[Genes]
- FRAAL0843: putative Beta-N-acetylhexosaminidase [K01207; EC 3.2.1.52]
- FRAAL0882: putative Beta-N-acetylglucosaminidase precursor [K01207; EC 3.2.1.52]
- hypothetical protein (FRAAL0595): putative membrane protein; putative peptidase domain [K02172]
- FRAAL0596: Putative regulator [K02171]
- FRAAL1261: putative TetR family transcriptional regulator [K18135]
- FRAAL1919: putative Peptidoglycan synthetase ftsI precursor (Peptidoglycan glycosyltransferase 3) (Penicillin-binding protein 2) (PBP-2) [K05515; EC 3.4.16.4]
- ftsI (FRAAL2190): Cell division protein [K03587; EC 3.4.16.4]
